Pyrroloquinoline quinone biosynthesis in Martinezella leucaenae

Class: Cofactor biosynthesis. Proteins placed by automatic annotation (unreviewed entries).

Member: pyrroloquinoline-quinone synthase (EC 1.3.3.11). Genes: pqqC (GGE60_000882, A0A7W6ZQA8)
  6-(2-amino-2-carboxyethyl)-7,8-dioxo-1,2,3,4,7,8-hexahydroquinoline-2,4-dicarboxylate + 3 O2 = pyrroloquinoline quinone + 2 H2O2 + 2 H2O + H(+) [RHEA:10692]
Member: PqqA peptide cyclase (EC 1.21.98.4). Genes: pqqE (GGE60_000884, A0A7W6ZQB2)
  [PQQ precursor protein] + S-adenosyl-L-methionine = E-Y cross-linked-[PQQ precursor protein] + 5'-deoxyadenosine + L-methionine + H(+) [RHEA:56836]
Other members. Genes: GGE60_000883 (A0A7W6ZQA7), pqqA (GGE60_000880, A0A7W6ZQL0), pqqB (GGE60_000881, A0A7W6ZQP0)
